EMBL GEMs Oligella ureolytica DSM 18253: Fatty Acid Degradation
Organism: Oligella ureolytica DSM 18253
3 reactions and 2 genes.
The model file names no subsystems; reactions are grouped by the subsystem or pathway that their identifiers have in BiGG, VMH, KEGG or MetaCyc, so a group may be only a fragment of its pathway.

- Crotonoyl-CoA + H+ + NADH => Butanoyl-CoA + NAD+ in the cytosol. Acyl-CoA dehydrogenase (butanoyl-CoA) (EC 1.3.99.2), encoded by WP_026253632.1.
- H+ + Trans-Hex-2-enoyl-CoA + NADH => Hexanoyl-CoA (n-C6:0CoA) + NAD+ in the cytosol. Acyl-CoA dehydrogenase (hexanoyl-CoA) (EC 1.3.1.44), encoded by WP_026253632.1.
- ATP + CoA + Tetradecanoate (n-C14:0) => AMP + Diphosphate + Tetradecanoyl-CoA (n-C14:0CoA) in the cytosol. Fatty acid  CoA ligase  tetradecanoate, encoded by WP_018573222.1.